AGORA2 Eggerthella lenta CC75D52: Glycine, serine, alanine, and threonine metabolism
Organism: Eggerthella lenta CC75D52
14 reactions and 36 genes.

- 3,4-Dihydroxypyridine + O-Acetyl-L-serine <=> 3-(3,4-Dihydroxypyridin-1-yl)-L-alanine + Acetate + 2 H+ in the cytosol. O3-Acetyl-L-serine acetate-lyase (adding 3,4-dihydroxypyridin-1-yl), encoded by Eggerthella_lenta_CC75D52.CDS.2981 or Eggerthella_lenta_CC75D52.CDS.185 or Eggerthella_lenta_CC75D52.CDS.2981_CDS or Eggerthella_lenta_CC75D52.CDS.185_CDS.
- L-aspartate + ATP => 4-Phospho-L-aspartate + ADP in the cytosol. aspartate kinase, irreversible, encoded by (Eggerthella_lenta_CC75D52.CDS.1151_CDS or Eggerthella_lenta_CC75D52.CDS.1151) or (Eggerthella_lenta_CC75D52.CDS.281 or Eggerthella_lenta_CC75D52.CDS.281_CDS).
- L-Aspartate 4-semialdehyde + NADP+ + phosphate <=> 4-Phospho-L-aspartate + H+ + NADPH in the cytosol. aspartate-semialdehyde dehydrogenase (EC 1.2.1.11), encoded by (Eggerthella_lenta_CC75D52.CDS.1149 or Eggerthella_lenta_CC75D52.CDS.1149_CDS) or (Eggerthella_lenta_CC75D52.CDS.1149 or Eggerthella_lenta_CC75D52.CDS.1149_CDS). MetaNetX MNXR832.
- Choline + NAD+ => betaine aldehyde + H+ + NADH in the cytosol. choline dehydrogenase (EC 1.1.1.-, 1.1.1.1), encoded by Eggerthella_lenta_CC75D52.CDS.136_CDS or Eggerthella_lenta_CC75D52.CDS.136. Rhea 33054; KEGG R08557; MetaNetX MNXR96697.
- S-Aminomethyldihydrolipoylprotein + 5,6,7,8-Tetrahydrofolate => Dihydrolipolprotein + 5,10-Methylenetetrahydrofolate + Ammonium in the cytosol. glycine cleavage complex (EC 2.1.2.10), encoded by Eggerthella_lenta_CC75D52.CDS.1470 or Eggerthella_lenta_CC75D52.CDS.1470_CDS. MetaNetX MNXR82977.
- L-serine + 5,6,7,8-Tetrahydrofolate <=> Glycine + H2O + 5,10-Methylenetetrahydrofolate in the cytosol. Glycine Hydroxymethyltransferase, Reversible (EC 2.1.2.1), encoded by Eggerthella_lenta_CC75D52.CDS.482_CDS or Eggerthella_lenta_CC75D52.CDS.482. Rhea 15484; KEGG R00945; MetaNetX MNXR100142.
- L-threonine <=> Acetaldehyde + Glycine in the cytosol. Threonine Aldolase (EC 4.1.2.5), encoded by Eggerthella_lenta_CC75D52.CDS.997_CDS or Eggerthella_lenta_CC75D52.CDS.997. MetaNetX MNXR5055.
- L-homoserine + NAD+ <=> L-Aspartate 4-semialdehyde + H+ + NADH in the cytosol. homoserine dehydrogenase (NADH) (EC 1.1.1.3), encoded by (Eggerthella_lenta_CC75D52.CDS.2639_CDS or Eggerthella_lenta_CC75D52.CDS.2639) or (Eggerthella_lenta_CC75D52.CDS.2639_CDS or Eggerthella_lenta_CC75D52.CDS.2639). MetaNetX MNXR3044.
- L-homoserine + NADP+ <=> L-Aspartate 4-semialdehyde + H+ + NADPH in the cytosol. homoserine dehydrogenase (NADPH) (EC 1.1.1.3), encoded by (Eggerthella_lenta_CC75D52.CDS.2639_CDS or Eggerthella_lenta_CC75D52.CDS.2639) or (Eggerthella_lenta_CC75D52.CDS.2639 or Eggerthella_lenta_CC75D52.CDS.2639_CDS). MetaNetX MNXR3045.
- ATP + L-homoserine => ADP + H+ + O-phosphonato-L-homoserine(2-) in the cytosol. homoserine kinase (EC 2.7.1.39), encoded by Eggerthella_lenta_CC75D52.CDS.779_CDS or Eggerthella_lenta_CC75D52.CDS.779. Rhea 13988; KEGG R01771; MetaNetX MNXR100737.
- H2O + O-phosphonato-L-homoserine(2-) => phosphate + L-threonine in the cytosol. Threonine Synthase (EC 4.2.3.1), encoded by Eggerthella_lenta_CC75D52.CDS.2288_CDS or Eggerthella_lenta_CC75D52.CDS.2288. KEGG R01466; MetaNetX MNXR104846.
- 3-Phospho-D-glycerate + NAD+ <=> 3-phosphonatooxypyruvate(3-) + H+ + NADH in the cytosol. 3-Phospho-D-glycerateNAD+ 2-oxidoreductase (EC 1.1.1.95), encoded by Eggerthella_lenta_CC75D52.CDS.417_CDS or Eggerthella_lenta_CC75D52.CDS.2354 or Eggerthella_lenta_CC75D52.CDS.1155_CDS or Eggerthella_lenta_CC75D52.CDS.417 or Eggerthella_lenta_CC75D52.CDS.17 or Eggerthella_lenta_CC75D52.CDS.1155 or Eggerthella_lenta_CC75D52.CDS.2354_CDS or Eggerthella_lenta_CC75D52.CDS.17_CDS. MetaNetX MNXR4184.
- 3-phosphonatooxypyruvate(3-) + L-glutamate => 2-Oxoglutarate + O-Phospho-L-serine in the cytosol. Phosphoserine Transaminase (EC 2.6.1.52), encoded by Eggerthella_lenta_CC75D52.CDS.636_CDS or Eggerthella_lenta_CC75D52.CDS.636. Rhea 14332; KEGG R04173; MetaNetX MNXR103225.
- H2O + O-Phospho-L-serine => phosphate + L-serine in the cytosol. Phosphoserine Phosphatase (L-Serine) (EC 3.1.3.3), encoded by Eggerthella_lenta_CC75D52.CDS.779_CDS or Eggerthella_lenta_CC75D52.CDS.779 or Eggerthella_lenta_CC75D52.CDS.564 or Eggerthella_lenta_CC75D52.CDS.564_CDS. Rhea 21211; KEGG R00582; MetaNetX MNXR103260.